Organism: Vreelandella nanhaiensis. Proteins placed by automatic annotation (unreviewed entries).

Sub-pathway: XMP from xanthine
Step 1 of 1: xanthine phosphoribosyltransferase (EC 2.4.2.22); hypoxanthine phosphoribosyltransferase (EC 2.4.2.8). Genes: gpt (ELY38_12490, A0A433KL05)
  XMP + diphosphate = xanthine + 5-phospho-alpha-D-ribose 1-diphosphate [RHEA:10800]
  GMP + diphosphate = guanine + 5-phospho-alpha-D-ribose 1-diphosphate [RHEA:25424]
  IMP + diphosphate = hypoxanthine + 5-phospho-alpha-D-ribose 1-diphosphate [RHEA:17973]

Pathway: XMP biosynthesis via salvage pathway (purine metabolism) in Vreelandella nanhaiensis.
